D-myo-inositol-5-phosphate metabolism

Organism: Fragaria vesca subsp. Vesca
Source: Fvesca_vescaCyc enzyme list, placed on PMN pathways by enzyme name (computationally predicted pathway/genome database)

Reaction steps:
1. a 1-phosphatidyl-1D-myo-inositol 4,5-bisphosphate + H2O => a 1-phosphatidyl-1D-myo-inositol 5-phosphate + phosphate (EC 3.1.3.78; RXN-9779)
   no enzyme is linked to this step in the database
   follows step 3
2. 1-phosphatidyl-1D-myo-inositol 3,5-bisphosphate + H2O => a 1-phosphatidyl-1D-myo-inositol 5-phosphate + phosphate (EC 3.1.3.95; RXN-10958)
   enzyme: phosphatidylinositol-3,5-bisphosphate 3-phosphatase, encoded by FvH4_7g06400
3. a 1-phosphatidyl-1D-myo-inositol 5-phosphate + ATP => a 1-phosphatidyl-1D-myo-inositol 4,5-bisphosphate + ADP + H+ (EC 2.7.1.149; 2.7.1.149-RXN)
   no enzyme is linked to this step in the database
   follows step 1
4. a 1-phosphatidyl-1D-myo-inositol 4,5-bisphosphate + H2O => a 1,2-diacyl-sn-glycerol + D-myo-inositol (1,4,5)-trisphosphate + H+ (EC 3.1.4.11; 3.1.4.11-RXN)
   enzyme: 1-phosphatidylinositol-4,5-bisphosphate phosphodiesterase, encoded by FvH4_6g46490, FvH4_7g24470, FvH4_7g24471, FvH4_3g38660, FvH4_3g38680, FvH4_3g38700

Genes (7): FvH4_7g06400, FvH4_6g46490, FvH4_7g24470, FvH4_7g24471, FvH4_3g38660, FvH4_3g38680, FvH4_3g38700

Identifier: PWY-6367
Pathway class: Cyclitol Biosynthesis; Phospholipid Biosynthesis
Linked pathways: 1-phosphatidyl-1D-myo-inositol 3,5-bisphosphate -> 3-phosphoinositide biosynthesis; D-myo-inositol (1,4,5)-trisphosphate -> D-myo-inositol (1,4,5)-trisphosphate degradation -> D-myo-inositol (1,3,4)-trisphosphate biosynthesis
Evidence in the reference record: experimental
References: PMID 18774718

Summary (from the reference record of this pathway):
General Background myo-Inositol-containing phospholipids play an important role in the control of cellular functions within eukaryotic cells, being part of the intracellular signal transductions pathways from various regulators, including hormones, neurotransmitters, growth factors, and serum [PMID 164246]. When these regulators interact with their receptors in cell membranes, they induce the hydrolysis of certain phosphoinositides to produce second messenger molecules. phosphatidylinositol 5-phosphate was discovered in 1997 in mammalian fibroblasts as a source for phosphatidylinositol 4,5-bisphosphate [PMID 9367159], and is still considered the least-characterized member of the phosphoinositol family. It is believed to play a role as a regulator of membrane trafficking [PMID 18774718]. The best established pathway for the synthesis of phosphatidylinositol 5-phosphate is the dephosphorylation of 1-phosphatidyl-1D-myo-inositol 3,5-bisphosphate, catalyzed by a number of myotubularin-related phosphatases, such as MTMR3 [PMID 11676921] and MTMR14 [PMID 17008356]. Another source for the compound is the removal of the 4-phosphate group from a 1-phosphatidyl-1D-myo-inositol 4,5-bisphosphate by either of two dedicated phsphatases, encoded by TMEM55A and TMEM55B [PMID 16365287]. It has been shown that phosphatidylinositol 5-phosphate is phosphorylated to a 1-phosphatidyl-1D-myo-inositol 4,5-bisphosphate by phosphatidylinositol-5-phosphate 4-kinase, encoded by PIP4K2A [PMID 9367159]. However, the concentration of phosphatidylinositol 5-phosphate in the cell is very low (about 2% of phosphatidylinositol 4-phosphate), and thus it is unlikely that its main role is as a source of a 1-phosphatidyl-1D-myo-inositol 4,5-bisphosphate biosynthesis. However, the exact role of this compound in the cell is still unknown.
